A KEGG organism pathway
Organism: Nanorana parkeri (Xizang Plateau frog) (Eukaryotes > Animals > Amphibians > Anura)
The steps and any description are KEGG's general ones. This genome's genes are matched to them by orthology.

Reactions:
  Malonyl-[acp] methyl ester => 3-Ketoglutaryl-[acp] methyl ester. Malonyl-[acp] methyl ester + Malonyl-[acyl-carrier protein] <=> 3-Ketoglutaryl-[acp] methyl ester + CO2 + Acyl-carrier protein (R10115, EC 2.3.1.179). Catalysed by 3-oxoacyl-[acyl-carrier-protein] synthase II: OXSM (108798363).
  Glutaryl-[acp] methyl ester => 3-Ketopimeloyl-[acp] methyl ester. Glutaryl-[acp] methyl ester + Malonyl-[acyl-carrier protein] <=> 3-Ketopimeloyl-[acp] methyl ester + CO2 + Acyl-carrier protein (R10119, EC 2.3.1.179). Catalysed by 3-oxoacyl-[acyl-carrier-protein] synthase II: OXSM.
  Biotin => Biotinyl-5'-AMP. ATP + Biotin <=> Diphosphate + Biotinyl-5'-AMP (R01074, EC 6.3.4.10, 6.3.4.11, 6.3.4.15, 6.3.4.9). Catalysed by biotin---protein ligase: HLCS (108785966).
  Biotinyl-5'-AMP => Holo-[carboxylase]. Biotinyl-5'-AMP + Apo-[carboxylase] <=> AMP + Holo-[carboxylase] (R05145, EC 6.3.4.10, 6.3.4.11, 6.3.4.15, 6.3.4.9). Catalysed by biotin---protein ligase: HLCS.
  Biocytin => L-Lysine + Biotin. Biocytin + H2O <=> Biotin + L-Lysine (R01077, EC 3.5.1.12). Catalysed by biotinidase: BTD (108803235).

Name of this pathway: Biotin metabolism - Nanorana parkeri (Xizang Plateau frog)
KEGG pathway npr00780
Class: Metabolism > Metabolism of cofactors and vitamins

Biotin (vitamin H or vitamin B7) is the essential cofactor of biotin-dependent carboxylases, such as pyruvate carboxylase and acetyl-CoA carboxylase. Mammals cannot synthesize biotin, while in bacteria, fungi, and plants it is synthesized from pimelate thioester through different pathways. In E. coli and many organisms, pimelate thioester is derived from malonyl-ACP. The pathway starts with the methylation to malonyl-ACP methyl ester, followed by the fatty acid chain elongation cycle to form pimeloyl-ACP methyl ester, which is then demethylated to form pimeloyl-ACP. Pimeloyl-ACP is converted to biotin through the final four steps in the biotin bicyclic ring assembly, which are conserved among biotin-producing organisms. In B. subtilis, biotin is derived from pimeloyl-ACP formed by oxidative cleavage of long-chain acyl-ACPs. Some bacteria synthesize biotin from pimeloyl-CoA derived from pimelate. Biotin is covalently attached to biotin-dependent carboxylase by biotin protein ligase, also known as holocarboxylase synthase in mammals, to form an active holocarboxylase. After degradation of the biotinylated carboxylase into biocytin, it is further degraded by biotinidase to release free biotin, which is recycled in holocarboxylase synthesis. Biotin is catabolized by beta-oxidation of the valeric acid side chain or oxidation of sulfur in the heterocyclic ring.
